Siroheme biosynthesis in Streptomyces indicus

Class: Porphyrin-containing compound metabolism. Proteins placed by automatic annotation (unreviewed entries).

Sub-pathway: sirohydrochlorin from precorrin-2
Step 1 of 1: precorrin-2 dehydrogenase (EC 1.3.1.76). Genes: SAMN05421806_103215 (A0A1G8XHZ0)
  precorrin-2 + NAD(+) = sirohydrochlorin + NADH + 2 H(+) [RHEA:15613]
